Atrazine degradation in Microbacterium paludicola

Class: Xenobiotic degradation. Proteins placed by automatic annotation (unreviewed entries).

Sub-pathway: biuret from cyanurate
Step 1 of 1: cyanuric acid amidohydrolase (EC 3.5.2.15). Genes: E4U02_07700 (A0A4Y9FUT7)
  cyanurate + H2O = 1-carboxybiuret + H(+) [RHEA:70363]
